Organism: Saccharum spontaneum
Source: MapMan bin assignment (PLAZA 5.0)

Genes assigned to this bin (3):
- Sspon.06G0015620-1A
- Sspon.06G0015620-2B
- Sspon.06G0015620-3D

MapMan bin: Cytoskeleton organisation > microfilament network > actin polymerisation > Arp2/3 actin polymerization initiation complex > component ArpC5
Identifier: 20.2.2.1.7
Parent bin: Cytoskeleton organisation > microfilament network > actin polymerisation > Arp2/3 actin polymerization initiation complex
